A KEGG organism pathway
Organism: Ictalurus punctatus (channel catfish) (Eukaryotes > Animals > Fishes > Siluriformes)
Derived from the reference map by orthology, which does not show that the pathway is active here.

## Interactions and regulation (reference wiring, genes placed by orthology)
- Key: -> activation, -| inhibition, => induced expression, =| repressed expression, --- binding, -+- dissociation, ..> indirect effect, -/- lost interaction, ... state change.
- L-Leucine -| sesn2
- sesn2 -| mios group (mios, seh1l, wdr24, wdr59, sec13)
- mios group -| depdc5/nprl2/nprl3
- depdc5/nprl2/nprl3 -| rraga
- rraga --- rragcb/rragd/rragca
- L-Arginine -| castor1
- castor1 -| mios group
- castor1 --- castor2
- slc7a5 --- slc3a2b/108267557 [SLC3A2]
- AMP -> prkaa1/prkaa2
- prkaa1/prkaa2 -> the complex of tsc1a/tsc1b/tsc2 + tbc1d7 (phosphorylation)
- prkaa1/prkaa2 -| mtor (phosphorylation)
- the complex of tsc1a/tsc1b/tsc2 + tbc1d7 -| rhebl1/rheb
- rhebl1/rheb -> mtor
- mtor --- mlst8; telo2; rptor; tti1
- mtor -> clip1b/clip1a; grb10b/108273075 [GRB10]; lpin1b group (lpin1b, lpin2, lpin1a, zgc:123305); rps6kb1b/108260512 [RPS6KB] (phosphorylation)
- mtor -| ulk1b/ulk1a/ulk2; eif4ebp1 (phosphorylation)
- telo2 --- tti1
- eif4ebp1 -| eif4e2rs1 group (eif4e2rs1, eif4e1b, eif4eb, eif4e1c, eif4ea, eif4e2)
- rps6kb1b/108260512 [RPS6KB] -> eif4bb/eif4ba; rps6 (phosphorylation)
- the complex of stk11 + strada/stradb + cab39l1/cab39l -> prkaa1/prkaa2 (phosphorylation)
- slc38a9 -> lamtor1 group (lamtor1, lamtor2, lamtor3, lamtor4, lamtor5)
- lamtor1 group -> the complex of rraga + rragcb/rragd/rragca
- the complex of rraga + rragcb/rragd/rragca -> mtor
- atp6v1ab group (atp6v1ab, atp6v1b2a, atp6v1b2b, atp6v1c1b, atp6v1c1a, atp6v1c2, atp6v1d, atp6v1e1b, atp6v1e1a, atp6v1f, atp6v1g1, atp6v1h) -> lamtor1 group
- fnip1/fnip2 --- flcn
- the complex of flcn + fnip1/fnip2 -> the complex of rraga + rragcb/rragd/rragca
- skp2 -| rraga (ubiquitination)
- rnf152 -| rraga (ubiquitination)
- wnt1 group (wnt1, wnt2, wnt2ba, wnt2bb, wnt3a, wnt3, wnt4b, wnt4, wnt5b, wnt5a, wnt6b, wnt6a, wnt7bb, wnt7ab, wnt7ba, wnt7aa, wnt8b, wnt9a, wnt9b, wnt10a, wnt10b, wnt11f2, wnt11, wnt16, 108268464 [WNT8], 108268465 [WNT8], 128632699 [WNT11]) -> the complex of fzd7b group (fzd7b, fzd7a, fzd2, fzd3a, fzd3b, fzd4, fzd5, fzd8a, fzd6, fzd9a, fzd10, fzd9b) + lrp5/lrp6
- the complex of fzd7b group + lrp5/lrp6 -> dvl3a group (dvl3a, dvl2, dvl1a, 108264349 [DVL])
- dvl3a group -| gsk3bb/gsk3ba
- gsk3bb/gsk3ba -> the complex of tsc1a/tsc1b/tsc2 + tbc1d7 (phosphorylation)
- tnfa -> tnfrsf1a/si:ch211-112c15.8
- tnfrsf1a/si:ch211-112c15.8 -> ikbkb
- ikbkb -| the complex of tsc1a/tsc1b/tsc2 + tbc1d7 (phosphorylation)
- fzd7b group --- lrp5/lrp6
- ddit4/108263660 [DDIT4] -> the complex of tsc1a/tsc1b/tsc2 + tbc1d7
- deptor -| mtor
- ptena/ptenb -| Phosphatidylinositol-3,4,5-trisphosphate (phosphorylation)
- Phosphatidylinositol-3,4,5-trisphosphate -> pdpk1a/pdpk1b
- pdpk1a/pdpk1b -> akt3a group (akt3a, akt2, akt1, akt3b) (phosphorylation)
- akt3a group -> chuk
- akt3a group -| akt1s1; the complex of tsc1a/tsc1b/tsc2 + tbc1d7 (phosphorylation)
- akt1s1 -| rptor; mtor
- chuk -> mtor (phosphorylation)
- mtor --- rictorb
- mtor -> rhoca group (rhoca, rhoac, rhoaa, rhoab, rhocb, 108254710 [RHOA]); prkcab group (prkcab, prkcaa, prkcba, prkcbb, prkcg); sgk1/sgk2b/si:ch211-195b13.1 (phosphorylation)
- rictorb --- mapkap1; prr5a group (prr5a, prr5l, 108279541 [PRR5], 108259205 [PRR5])
- igf1 group (igf1, 108259964 [INS], 108259786 [INS], 108280599 [INS]) -> igf1rb/igf1ra/insra
- igf1rb/igf1ra/insra -> grb2b/grb2a; irs1/si:ch73-335l21.1
- grb2b/grb2a -> sos1/sos2/108263000 [SOS]
- sos1/sos2/108263000 [SOS] -> hrasa group (hrasa, hrasb, kras, nras, zgc:55558)
- hrasa group -> braf/raf1a/raf1b
- braf/raf1a/raf1b -> map2k1/map2k2b/map2k2a (phosphorylation)
- map2k1/map2k2b/map2k2a -> mapk1/mapk3 (phosphorylation)
- mapk1/mapk3 -> rps6ka1 group (rps6ka1, rps6ka3a, rps6kal, rps6ka3b, rps6ka2) (phosphorylation)
- mapk1/mapk3 -| the complex of tsc1a/tsc1b/tsc2 + tbc1d7 (phosphorylation)
- rps6ka1 group -| the complex of tsc1a/tsc1b/tsc2 + tbc1d7 (phosphorylation)
- irs1/si:ch73-335l21.1 -> pik3cd group (pik3cd, pik3cb, pik3ca, pik3r3b, pik3r1, zgc:158659) (phosphorylation)
- pik3cd group -> Phosphatidylinositol-3,4,5-trisphosphate
- pik3cd group -> mtor (phosphorylation)
- grb10b/108273075 [GRB10] -| igf1rb/igf1ra/insra
- rps6kb1b/108260512 [RPS6KB] -| irs1/si:ch73-335l21.1 (phosphorylation)

## Genes
- slc7a5 (108269294): large neutral amino acids transporter small subunit 1 [K13780]
- slc3a2b (108279203): solute carrier family 3 member 2b [K06519]
- 108267557: 4F2 cell-surface antigen heavy chain [K06519]
- slc38a9 (108277090): sodium-coupled neutral amino acid transporter 9 [K14995]
- atp6v1ab (108256618): V-type proton ATPase catalytic subunit A [K02145; EC 7.1.2.2]
- atp6v1b2a (108270233): V-type proton ATPase subunit B, kidney isoform [K02147]
- atp6v1b2b (108277294): V-type proton ATPase subunit B, brain isoform [K02147]
- atp6v1c1b (108273274): V-type proton ATPase subunit C 1-B [K02148]
- atp6v1c1a (108256700): V-type proton ATPase subunit C 1-A isoform X1 [K02148]
- atp6v1c2 (108269976): V-type proton ATPase subunit C 1-B [K02148]
- atp6v1d (100528211): V-type proton ATPase subunit D [K02149]
- atp6v1e1b (100528265): V-type proton ATPase subunit E 1 [K02150]
- atp6v1e1a (108269194): V-type proton ATPase subunit E 1a [K02150]
- atp6v1f (108279552): V-type proton ATPase subunit F [K02151]
- atp6v1g1 (108259956): V-type proton ATPase subunit G 1 [K02152]
- atp6v1h (100304945): V-type proton ATPase subunit H isoform X1 [K02144]
- lamtor1 (108277928): ragulator complex protein LAMTOR1 [K20397]
- lamtor2 (108256197): ragulator complex protein LAMTOR2 [K20398]
- lamtor3 (100529030): ragulator complex protein LAMTOR3 [K04370]
- lamtor4 (108279553): ragulator complex protein LAMTOR4 [K20399]
- lamtor5 (100528355): ragulator complex protein LAMTOR5 [K16344]
- flcn (108266904): folliculin [K09594]
- fnip1 (108278774): folliculin-interacting protein 1 isoform X1 [K20400]
- fnip2 (108260744): folliculin-interacting protein 2 isoform X1 [K20401]
- rraga (108268916): ras-related GTP-binding protein A [K16185]
- rragcb (108275365): ras-related GTP binding Cb [K16186]
- rragd (108270433): ras-related GTP-binding protein D isoform X1 [K16186]
- rragca (100528436): ras-related GTP binding Ca [K16186]
- sesn2 (108257059): sestrin-2 isoform X1 [K20394]
- castor1 (108255989): cytosolic arginine sensor for mTORC1 subunit 1 [K23080]
- castor2 (108260111): cytosolic arginine sensor for mTORC1 subunit 2 [K23081]
- mios (108256637): GATOR complex protein MIOS [K20407]
- seh1l (108257312): nucleoporin SEH1 isoform X1 [K14299]
- wdr24 (108264580): GATOR complex protein WDR24 isoform X1 [K20408]
- wdr59 (124626002): GATOR complex protein WDR59 isoform X4 [K20409]
- sec13 (100528323): protein SEC13 homolog [K14004]
- depdc5 (108277033): GATOR complex protein DEPDC5 isoform X1 [K20404]
- nprl2 (108271895): GATOR complex protein NPRL2 isoform X1 [K20405]
- nprl3 (108257124): GATOR complex protein NPRL3 isoform X1 [K20406]
- skp2 (108279378): S-phase kinase-associated protein 2 isoform X2 [K03875]
- rnf152 (108280931): E3 ubiquitin-protein ligase rnf152 [K15705; EC 2.3.2.27]
- rptor (108272627): regulatory-associated protein of mTOR isoform X1 [K07204]
- akt1s1 (108280807): uncharacterized protein LOC108280807 isoform X1 [K16184]
- mtor (108265039): serine/threonine-protein kinase mTOR isoform X1 [K07203; EC 2.7.11.1]
- deptor (108267067): DEP domain-containing mTOR-interacting protein isoform X1 [K20402]
- mlst8 (108274161): target of rapamycin complex subunit lst8 [K08266]
- telo2 (108263099): telomere length regulation protein TEL2 homolog isoform X1 [K11137]
- tti1 (108276140): TELO2-interacting protein 1 homolog [K20403]
- clip1b (108276728): CAP-Gly domain-containing linker protein 1 isoform X1 [K10421]
- clip1a (108255811): CAP-Gly domain-containing linker protein 1 isoform X1 [K10421]
- 108273075: growth factor receptor-bound protein 10 isoform X1 [K20064]
- grb10b (108264732): growth factor receptor-bound protein 10 isoform X1 [K20064]
- lpin1b (108275291): phosphatidate phosphatase LPIN1 isoform X1 [K15728; EC 3.1.3.4]
- zgc:123305 (108271928): zgc:123305 isoform X2 [K15728; EC 3.1.3.4]
- lpin2 (108268131): phosphatidate phosphatase LPIN2 isoform X1 [K15728; EC 3.1.3.4]
- lpin1a (108270137): phosphatidate phosphatase LPIN1 isoform X1 [K15728; EC 3.1.3.4]
- ulk1b (108279004): serine/threonine-protein kinase ULK1 isoform X1 [K21357; EC 2.7.11.1]
- ulk1a (108265551): serine/threonine-protein kinase ULK1a isoform X1 [K21357; EC 2.7.11.1]
- ulk2 (108277484): serine/threonine-protein kinase ULK2 isoform X1 [K08269; EC 2.7.11.1]
- eif4ebp1 (108279290): eukaryotic translation initiation factor 4E-binding protein 1 [K07205]
- eif4e2rs1 (108276381): eukaryotic translation initiation factor 4E family member 2 related sequence 1 [K03259]
- eif4e1b (108260188): eukaryotic translation initiation factor 4E-1B isoform X2 [K03259]
- eif4eb (108263665): eukaryotic translation initiation factor 4eb [K03259]
- eif4e1c (100528371): eukaryotic translation initiation factor 4E family member 1c [K03259]
- eif4ea (108269089): eukaryotic translation initiation factor 4E-1A isoform X2 [K03259]
- eif4e2 (108261064): eukaryotic translation initiation factor 4E type 2 [K03259]
- 108260512: ribosomal protein S6 kinase beta-2 [K04688; EC 2.7.11.1]
- rps6kb1b (108278249): ribosomal protein S6 kinase beta-1 [K04688; EC 2.7.11.1]
- eif4bb (108272209): eukaryotic translation initiation factor 4Bb isoform X1 [K03258]
- eif4ba (108276111): eukaryotic translation initiation factor 4Ba isoform X1 [K03258]
- rps6 (100304560): 40S ribosomal protein S6 [K02991]
- strada (108259502): STE20-related kinase adapter protein alpha isoform X2 [K08271]
- stradb (108271608): STE20-related kinase adapter protein beta isoform X1 [K17532]
- stk11 (108280802): serine/threonine-protein kinase STK11 isoform X1 [K07298; EC 2.7.11.1]
- cab39l1 (108268960): calcium binding protein 39, like 1 [K08272]
- cab39l (100528152): calcium-binding protein 39-like [K08272]
- prkaa1 (108260283): 5'-AMP-activated protein kinase catalytic subunit alpha-1 [K07198; EC 2.7.11.31]
- prkaa2 (108258037): 5'-AMP-activated protein kinase catalytic subunit alpha-2 [K07198; EC 2.7.11.31]
- tsc1a (108255875): TSC complex subunit 1a isoform X1 [K07206]
- tsc1b (108279310): TSC complex subunit 1b [K07206]
- tsc2 (108258582): tuberin isoform X1 [K07207]
- tbc1d7 (108260306): TBC1 domain family member 7 [K20396]
- rhebl1 (100528708): ras homolog, mTORC1 binding like 1 [K07208]
- rheb (108271576): GTP-binding protein Rheb [K07208]
- 108263660: DNA damage-inducible transcript 4 protein [K08270]
- ddit4 (108274112): DNA damage-inducible transcript 4 protein [K08270]
- wnt1 (108276209): protein Wnt-1 [K03209]
- wnt2 (108263957): protein Wnt-2 [K00182]
- wnt2ba (108271793): wingless-type MMTV integration site family, member 2Ba isoform X1 [K00182]
- wnt2bb (108266047): wingless-type MMTV integration site family, member 2Bb isoform X1 [K00182]
- wnt3a (108267526): protein Wnt-3a [K00312]
- wnt3 (108273758): proto-oncogene Wnt-3 [K00312]
- wnt4b (108263562): wingless-type MMTV integration site family, member 4b [K00408]
- wnt4 (108255178): protein Wnt-4a isoform X1 [K00408]
- wnt5b (108279752): protein Wnt-5b [K00444]
- wnt5a (108265003): protein Wnt-5a [K00444]
- wnt6b (108266110): protein Wnt-6 isoform X1 [K00445]
- wnt6a (108273177): protein Wnt-6 isoform X1 [K00445]
- wnt7bb (108275429): protein Wnt-7b isoform X1 [K00572]
- wnt7ab (108276349): protein Wnt-7a [K00572]
- wnt7ba (108280000): protein Wnt-7b [K00572]
- wnt7aa (108255289): wingless-type MMTV integration site family, member 7Aa [K00572]
- 108268464: protein Wnt-8a isoform X1 [K00714]
- 108268465: protein Wnt-8a isoform X1 [K00714]
- wnt8b (108262937): protein Wnt-8b [K00714]
- wnt9a (108267524): protein Wnt-9a [K01064]
- wnt9b (108259511): protein Wnt-9b [K01064]
- wnt10a (108266076): protein Wnt-10a [K01357]
- wnt10b (108276208): protein Wnt-10b [K01357]
- wnt11f2 (108259816): protein Wnt-11 isoform X1 [K01384]
- wnt11 (108277378): protein Wnt-11 [K01384]
- 128632699: protein Wnt-11-like isoform X1 [K01384]
- wnt16 (108279512): protein Wnt-16 [K01558]
- fzd7b (108273289): frizzled-7b [K02432]
- fzd7a (108267025): frizzled-7a [K02432]
- fzd2 (108259097): frizzled-2 [K02235]
- fzd3a (108257739): frizzled-3a isoform X1 [K02329]
- fzd3b (108270052): frizzled-3b isoform X1 [K02329]
- fzd4 (108277754): frizzled-4 [K02354]
- fzd5 (108266738): frizzled-5 [K02375]
- fzd8a (108272300): frizzled-8a [K02375]
- fzd6 (108256595): frizzled-6 [K02376]
- fzd9a (108260460): frizzled-9 [K02842]
- fzd10 (108266036): frizzled-10 [K02842]
- fzd9b (108263895): frizzled-9b [K02842]
- lrp5 (108268658): low-density lipoprotein receptor-related protein 5 [K03068]
- lrp6 (108279868): low-density lipoprotein receptor-related protein 6 [K03068]
- dvl3a (108268006): segment polarity protein dishevelled homolog DVL-3a [K02353]
- 108264349: segment polarity protein dishevelled homolog DVL-3 [K02353]
- dvl2 (108268205): segment polarity protein dishevelled homolog DVL-2 [K02353]
- dvl1a (108276110): segment polarity protein dishevelled homolog DVL-1 [K02353]
- gsk3bb (108258646): glycogen synthase kinase 3 beta, genome duplicate b isoform X1 [K03083; EC 2.7.11.26]
- gsk3ba (108266408): glycogen synthase kinase-3 beta isoform X1 [K03083; EC 2.7.11.26]
- tnfa (100304592): tumor necrosis factor a (TNF superfamily, member 2) [K03156]
- si:ch211-112c15.8 (108276487): tumor necrosis factor receptor superfamily member 1A [K03158]
- tnfrsf1a (108268297): tumor necrosis factor receptor superfamily member 1A [K03158]
- ikbkb (108265675): inhibitor of nuclear factor kappa-B kinase subunit beta isoform X1 [K07209; EC 2.7.11.10]
- 108259964: insulin [K04526]
- 108259786: insulin [K04526]
- 108280599: insulin [K04526]
- igf1 (100305062): insulin-like growth factor I precursor [K05459]
- insra (108267827): insulin receptor a [K04527; EC 2.7.10.1]
- igf1rb (108271091): insulin-like growth factor 1b receptor [K05087; EC 2.7.10.1]
- igf1ra (100304999): insulin-like growth factor 1a receptor [K05087; EC 2.7.10.1]
- grb2b (108256494): growth factor receptor-bound protein 2b [K04364]
- grb2a (100528114): growth factor receptor-bound protein 2a [K04364]
- sos1 (108270875): son of sevenless homolog 1 isoform X1 [K03099]
- 108263000: LOW QUALITY PROTEIN: son of sevenless homolog 2 [K03099]
- sos2 (128631210): LOW QUALITY PROTEIN: son of sevenless homolog 2 [K03099]
- hrasa (100528230): HRas proto-oncogene, GTPase a [K02833]
- hrasb (108259582): HRas proto-oncogene, GTPase b [K02833]
- zgc:55558 (108258948): GTPase KRas isoform X1 [K07827]
- kras (108274959): GTPase KRas isoform X2 [K07827]
- nras (100305071): GTPase NRas [K07828]
- braf (108279928): serine/threonine-protein kinase B-raf [K04365; EC 2.7.11.1]
- raf1a (108276324): raf-1 proto-oncogene, serine/threonine kinase a isoform X5 [K04366; EC 2.7.11.1]
- raf1b (108255012): RAF proto-oncogene serine/threonine-protein kinase isoform X1 [K04366; EC 2.7.11.1]
- map2k1 (124627985): dual specificity mitogen-activated protein kinase kinase 1 [K04368; EC 2.7.12.2]
- map2k2b (100528123): dual specificity mitogen-activated protein kinase kinase 2b [K04369; EC 2.7.12.2]
- map2k2a (108271291): dual specificity mitogen-activated protein kinase kinase 2a [K04369; EC 2.7.12.2]
- mapk1 (108255782): mitogen-activated protein kinase 1 [K04371; EC 2.7.11.24]
- mapk3 (108256206): mitogen-activated protein kinase 3 [K04371; EC 2.7.11.24]
- rps6ka1 (108270094): ribosomal protein S6 kinase alpha-1 isoform X1 [K04373; EC 2.7.11.1]
- rps6ka3a (108260206): ribosomal protein S6 kinase alpha-1 [K04373; EC 2.7.11.1]
- rps6kal (108269104): ribosomal protein S6 kinase alpha-6 isoform X1 [K04373; EC 2.7.11.1]
- rps6ka3b (108256425): ribosomal protein S6 kinase alpha-3 isoform X1 [K04373; EC 2.7.11.1]
- rps6ka2 (108263555): ribosomal protein S6 kinase alpha-2 [K04373; EC 2.7.11.1]
- irs1 (108278298): insulin receptor substrate 1-B isoform X1 [K16172]
- si:ch73-335l21.1 (108267519): insulin receptor substrate 1-B [K16172]
- pik3r3b (108272037): phosphoinositide-3-kinase, regulatory subunit 3b (gamma) isoform X1 [K02649]
- pik3r1 (108260231): phosphatidylinositol 3-kinase regulatory subunit alpha isoform X1 [K02649]
- zgc:158659 (108275608): phosphatidylinositol 4,5-bisphosphate 3-kinase catalytic subunit alpha isoform isoform X1 [K00922; EC 2.7.1.153]
- pik3cd (108276156): phosphatidylinositol 4,5-bisphosphate 3-kinase catalytic subunit delta isoform [K00922; EC 2.7.1.153]
- pik3cb (108280664): phosphatidylinositol 4,5-bisphosphate 3-kinase catalytic subunit beta isoform [K00922; EC 2.7.1.153]
- pik3ca (108271155): phosphatidylinositol 4,5-bisphosphate 3-kinase catalytic subunit alpha isoform [K00922; EC 2.7.1.153]
- ptena (108269686): phosphatase and tensin homolog A [K01110; EC 3.1.3.16, 3.1.3.48, 3.1.3.67]
- ptenb (108273661): phosphatidylinositol 3,4,5-trisphosphate 3-phosphatase and dual-specificity protein phosphatase PTEN [K01110; EC 3.1.3.16, 3.1.3.48, 3.1.3.67]
- pdpk1a (108257355): 3-phosphoinositide-dependent protein kinase 1a isoform X1 [K06276; EC 2.7.11.1]
- pdpk1b (108264442): 3-phosphoinositide dependent protein kinase 1b [K06276; EC 2.7.11.1]
- akt3a (108263416): RAC-gamma serine/threonine-protein kinase isoform X2 [K04456; EC 2.7.11.1]
- akt2 (108264340): RAC-beta serine/threonine-protein kinase [K04456; EC 2.7.11.1]
- akt1 (108269621): RAC-alpha serine/threonine-protein kinase isoform X1 [K04456; EC 2.7.11.1]
- akt3b (108259077): RAC-gamma serine/threonine-protein kinase isoform X2 [K04456; EC 2.7.11.1]
- chuk (108263650): inhibitor of nuclear factor kappa-B kinase subunit alpha [K04467; EC 2.7.11.10]
- mapkap1 (108260242): target of rapamycin complex 2 subunit MAPKAP1 isoform X1 [K20410]
- rictorb (108278965): rapamycin-insensitive companion of mTOR isoform X1 [K08267]
- prr5a (108268783): proline-rich protein 5a isoform X1 [K20411]
- 108279541: proline-rich protein 5 isoform X2 [K20411]
- 108259205: proline-rich protein 5-like isoform X1 [K20411]
- prr5l (108274418): proline-rich protein 5-like isoform X1 [K20411]
- rhoca (108271788): ras homolog family member Ca [K04513]
- rhoac (108275781): rho-related GTP-binding protein RhoA-C isoform X1 [K04513]
- rhoaa (108265463): rho-related GTP-binding protein RhoA-A [K04513]
- 108254710: transforming protein RhoA [K04513]
- rhoab (108265880): rho-related GTP-binding protein RhoA-B [K04513]
- rhocb (100528424): rho-related GTP-binding protein RhoA-D [K04513]
- prkcab (108259727): protein kinase C alpha type isoform X1 [K02677; EC 2.7.11.13]
- prkcaa (108273127): protein kinase C, alpha, a isoform X2 [K02677; EC 2.7.11.13]
- prkcba (108258960): protein kinase C, beta a isoform X1 [K19662; EC 2.7.11.13]
- prkcbb (108260780): protein kinase C beta type isoform X1 [K19662; EC 2.7.11.13]
- prkcg (108266582): protein kinase C gamma type isoform X1 [K19663; EC 2.7.11.13]
- sgk1 (108276211): serine/threonine-protein kinase Sgk1 isoform X4 [K13302; EC 2.7.11.1]
- si:ch211-195b13.1 (108273319): STKc_SGK domain-containing protein [K13302; EC 2.7.11.1]
- sgk2b (108256136): serine/threonine-protein kinase Sgk2b isoform X1 [K13302; EC 2.7.11.1]

## Compounds on the reference map, across all species
AMP; L-Arginine; L-Leucine; Phosphatidylinositol-3,4,5-trisphosphate

Name of this pathway: mTOR signaling pathway - Ictalurus punctatus (channel catfish)
KEGG pathway ipu04150
Class: Environmental Information Processing > Signal transduction

The mammalian (mechanistic) target of rapamycin (mTOR) is a highly conserved serine/threonine protein kinase, which exists in two complexes termed mTOR complex 1 (mTORC1) and 2 (mTORC2). mTORC1 contains mTOR, Raptor, PRAS40, Deptor, mLST8, Tel2 and Tti1. mTORC1 is activated by the presence of growth factors, amino acids, energy status, stress and oxygen levels to regulate several biological processes, including lipid metabolism, autophagy, protein synthesis and ribosome biogenesis. On the other hand, mTORC2, which consists of mTOR, mSin1, Rictor, Protor, Deptor, mLST8, Tel2 and Tti1, responds to growth factors and controls cytoskeletal organization, metabolism and survival.

## Related pathways
- Glycerolipid metabolism; MAPK signaling pathway; Autophagy - animal; Regulation of actin cytoskeleton; Insulin signaling pathway
